# Phytohormone action > signalling peptides > NCRP (non-cysteine-rich-peptide) category > phytosulfokine activity > pythosulfokine precursor polypeptide (PSK)

Organism: Zoysia japonica ssp. nagirizaki
Source: MapMan bin assignment (PLAZA 5.0)

Genes assigned to this bin (7):
Zjn_sc00002.1.g09530.1.sm.mk, Zjn_sc00003.1.g07560.1.am.mk, Zjn_sc00008.1.g04790.1.am.mk, Zjn_sc00028.1.g02520.1.sm.mk, Zjn_sc00031.1.g01140.1.sm.mk, Zjn_sc00051.1.g02810.1.sm.mk, Zjn_sc00097.1.g01650.1.am.mk

Identifier: 11.10.1.2.1
Parent bin: Phytohormone action > signalling peptides > NCRP (non-cysteine-rich-peptide) category > phytosulfokine activity
